Membrane primary amine oxidase (AOC3, UniProt Q58D95)

Organism: Bos taurus
EC: 1.4.3.21
Copies in the complex: 2

Function:
Cell adhesion protein that participates in lymphocyte recirculation by mediating the binding of lymphocytes to peripheral lymph node vascular endothelial cells in an L-selectin-independent fashion. Has a monoamine oxidase activity (By similarity).

Reactions catalysed:
1,3-Diaminopropane + Oxygen + Water => 3-Aminopropionaldehyde + Ammonia + Hydrogen peroxide